Pathway: Glycerolipid metabolism - Sulfurovum lithotrophicum
KEGG pathway slh00561
Organism: Sulfurovum lithotrophicum (Prokaryotes > Bacteria > Campylobacterota > Sulfurovum)
Projected from a reference pathway through KEGG orthologs, so not all of it need apply to this organism.
Class: Metabolism > Lipid metabolism

Reactions:
- 1-Acyl-sn-glycerol 3-phosphate => Phosphatidate. Phosphatidate + CoA <=> 1-Acyl-sn-glycerol 3-phosphate + Acyl-CoA (R02241, EC 2.3.1.51). Catalysed by 1-acyl-sn-glycerol-3-phosphate acyltransferase: YH65_05350, YH65_08080.
- Acyl phosphate + sn-Glycerol 3-phosphate => 1-Acyl-sn-glycerol 3-phosphate. Acyl phosphate + sn-Glycerol 3-phosphate <=> 1-Acyl-sn-glycerol 3-phosphate + Orthophosphate (R12241, EC 2.3.1.275). Catalysed by acyl phosphate:glycerol-3-phosphate acyltransferase: YH65_02095.
- Acyl-[acyl-carrier protein] => Acyl phosphate. Acyl-[acyl-carrier protein] + Orthophosphate <=> Acyl phosphate + Acyl-carrier protein (R12240, EC 2.3.1.274). Catalysed by phosphate acyltransferase: YH65_01930.
